Organism: Tarenaya hassleriana
Source: MapMan bin assignment (PLAZA 5.0)

Subgroup 1 (3):
THA.LOC104810013 THA.LOC104805676 THA.LOC104826178

MapMan bin: Protein modification > glycosylation > N-linked glycosylation > paucimannosidic N-glycan formation
Identifier: 18.1.1.7
Parent bin: Protein modification > glycosylation > N-linked glycosylation
Child terms with annotated genes: Protein modification > glycosylation > N-linked glycosylation > paucimannosidic N-glycan formation > beta-N-acetylhexosaminidase (HEXO) (3)
